Siroheme biosynthesis in Acinetobacter baumannii

Class: Porphyrin-containing compound metabolism. Proteins placed by automatic annotation (unreviewed entries).

Sub-pathway: precorrin-2 from uroporphyrinogen III
Step 1 of 1: uroporphyrinogen-III C-methyltransferase (EC 2.1.1.107); sirohydrochlorin ferrochelatase (EC 4.99.1.4); precorrin-2 dehydrogenase (EC 1.3.1.76). Genes: cobA (ABUW_0853, A0A0E1JJK8)
  uroporphyrinogen III + 2 S-adenosyl-L-methionine = precorrin-2 + 2 S-adenosyl-L-homocysteine + H(+) [RHEA:32459]
  siroheme + 2 H(+) = sirohydrochlorin + Fe(2+) [RHEA:24360]
  precorrin-2 + NAD(+) = sirohydrochlorin + NADH + 2 H(+) [RHEA:15613]
